# Nitrotoluene degradation - Luteimonas fraxinea
KEGG pathway lfx00633
Organism: Luteimonas fraxinea (Prokaryotes > Bacteria > other Gammaproteobacteria > Luteimonas)
Derived from the reference map by orthology, which does not show that the pathway is active here.
Class: Metabolism > Xenobiotics biodegradation and metabolism

Reactions
* Trinitrotoluene => 4-Hydroxylamino-2,6-dinitrotoluene. Trinitrotoluene + 2 NADPH + 2 H+ <=> 4-Hydroxylamino-2,6-dinitrotoluene + 2 NADP+ + H2O (R08014, EC 1.-.-.-). Catalysed by N-ethylmaleimide reductase: LU699_03215.
* Trinitrotoluene => 4-Hydroxylamino-2,6-dinitrotoluene. Trinitrotoluene + 2 NADH + 2 H+ <=> 4-Hydroxylamino-2,6-dinitrotoluene + 2 NAD+ + H2O (R08017, EC 1.-.-.-). Catalysed by N-ethylmaleimide reductase: LU699_03215.
* Trinitrotoluene => 2-Hydroxylamino-4,6-dinitrotoluene. Trinitrotoluene + 2 NADH + 2 H+ <=> 2-Hydroxylamino-4,6-dinitrotoluene + 2 NAD+ + H2O (R08042, EC 1.-.-.-). Catalysed by N-ethylmaleimide reductase: LU699_03215.
